Organism: Capsicum annuum
Source: MapMan bin assignment (PLAZA 5.0)

Genes assigned to this bin (1):
- CAN.G851.37

MapMan bin: RNA processing > organelle machinery > RNA modification > C-to-U RNA editing > PPR-type RNA editing factor activities > RNA editing factor (DYW7)
Identifier: 16.11.3.3.4.32
Parent bin: RNA processing > organelle machinery > RNA modification > C-to-U RNA editing > PPR-type RNA editing factor activities
